Nucleotide Metabolism in Aquimarina spongiae DSM 22623
Subsystem of EMBL GEMs Aquimarina spongiae DSM 22623, a genome-scale metabolic model of Aquimarina spongiae DSM 22623. It holds 3 reactions and 3 genes.
The model file names no subsystems; reactions are grouped by the subsystem or pathway that their identifiers have in BiGG, VMH, KEGG or MetaCyc, so a group may be only a fragment of its pathway.

1. Adenylate kinase (Inorganic triphosphate) (ADK2), EC 2.7.4.3
   AMP + Inorganic triphosphate <-> ADP + Diphosphate  (cytosol)
   Genes: WP_073316770.1

2. CMP deaminase (CMPDAi), EC 3.5.4.12
   CMP + H+ + H2O -> Ammonium + UMP  (cytosol)
   Genes: WP_073315776.1

3. CTP synthase  NH3 (CTPS1), EC 6.3.4.2
   ATP + Ammonium + UTP -> ADP + CTP + 2 H+ + Phosphate  (cytosol)
   Genes: WP_073320373.1

Genes: WP_073316770.1, WP_073315776.1, WP_073320373.1